Organism: Lotus japonicus
Source: MapMan bin assignment (PLAZA 5.0)

Genes assigned to this bin (2):
- Lj1g0002598
- Lj5g0004050

MapMan bin: RNA biosynthesis > RNA polymerase II-dependent transcription > transcription initiation > basal transcription factor (TFIIb)
Identifier: 15.3.3.2
Parent bin: RNA biosynthesis > RNA polymerase II-dependent transcription > transcription initiation
